DTDP-L-rhamnose biosynthesis in Paenibacillus mucilaginosus 3016

Class: Carbohydrate biosynthesis. Proteins placed by automatic annotation (unreviewed entries).

Member: dTDP-4-dehydrorhamnose 3,5-epimerase (EC 5.1.3.13). Genes: PM3016_553 (H6NSX9)
  dTDP-4-dehydro-6-deoxy-alpha-D-glucose = dTDP-4-dehydro-beta-L-rhamnose [RHEA:16969]
Other members. Genes: PM3016_6152 (H6NRQ9), PM3016_555 (H6NSY1)
